RNA processing > RNA surveillance > mRNA deadenylation-dependent decay
Zea mays, MapMan bin assignment (PLAZA 5.0)

Identifier: 16.4.2
Parent bin: RNA processing > RNA surveillance
Child terms with annotated genes: RNA processing > RNA surveillance > mRNA deadenylation-dependent decay > mRNA deadenylation (14); RNA processing > RNA surveillance > mRNA deadenylation-dependent decay > mRNA decapping complex (12); RNA processing > RNA surveillance > mRNA deadenylation-dependent decay > exoribonuclease (XRN4) (1); RNA processing > RNA surveillance > mRNA deadenylation-dependent decay > XRN4-exoribonuclease cofactor (LARP1) (1); RNA processing > RNA surveillance > mRNA deadenylation-dependent decay > mRNA decay factor (PAT1) (5); RNA processing > RNA surveillance > mRNA deadenylation-dependent decay > mRNA helicase (DHH1/DDX6) (4); RNA processing > RNA surveillance > mRNA deadenylation-dependent decay > exoribonuclease (SOV) (1)

RNA processing > RNA surveillance > mRNA deadenylation-dependent decay > mRNA deadenylation (14):
- LOC100193927 (uncharacterized LOC100193927)
- LOC100281429 (uncharacterized LOC100281429)
- LOC100381591 (uncharacterized LOC100381591)
- LOC100381661 (uncharacterized LOC100381661)
- LOC100383372 (Poly(A)-specific ribonuclease PARN)
- LOC100383837 (uncharacterized LOC100383837)
- LOC100384257 (RNA binding (RRM/RBD/RNP motifs) family protein)
- LOC100502409 (uncharacterized LOC100502409)
- LOC103643788 (CCR4-NOT transcription complex subunit 3)
- LOC103647171 (uncharacterized LOC103647171)
- LOC103649602 (RNA binding (RRM/RBD/RNP motifs) family protein)
- LOC103653357 (CCR4-NOT transcription complex subunit 1)
- Zm00001eb223140
- Zm00001eb417060

RNA processing > RNA surveillance > mRNA deadenylation-dependent decay > mRNA decapping complex (12):
LOC100191586, LOC100192851, LOC100194374, LOC100216708, LOC100279265, LOC100282788, LOC100283962, LOC103627664, LOC103654004, Zm00001eb290030, Zm00001eb305720, Zm00001eb366000

RNA processing > RNA surveillance > mRNA deadenylation-dependent decay > exoribonuclease (XRN4) (1):
LOC100384297

RNA processing > RNA surveillance > mRNA deadenylation-dependent decay > XRN4-exoribonuclease cofactor (LARP1) (1):
LOC100193028

RNA processing > RNA surveillance > mRNA deadenylation-dependent decay > mRNA decay factor (PAT1) (5):
LOC100272651 LOC100279503 LOC100383823 LOC109942640 Zm00001eb292520

RNA processing > RNA surveillance > mRNA deadenylation-dependent decay > mRNA helicase (DHH1/DDX6) (4):
LOC100194030, LOC100272835, LOC100282580, LOC100283799

RNA processing > RNA surveillance > mRNA deadenylation-dependent decay > exoribonuclease (SOV) (1):
LOC103654245
